Disease: inflammatory and toxic neuropathy
Species: Mus musculus
Database: Rat Genome Database disease ontology annotations
Description: A neuropathy that is caused by drug ingestion, drug or chemical abuse, or industrial chemical exposure from the workplace or the environment.
Identifier: DOID:2537
Parent terms: is a neuropathy
Child terms with annotated genes: alcoholic neuropathy (5); polyneuropathy due to drug (2)
Evidence codes: ISO sequence orthology

Genes annotated directly (1):
- Htr2a (5-hydroxytryptamine (serotonin) receptor 2A): treatment, ISO PMID:17888573; ISO PMID:18930597

Further genes annotated to more specific terms (7):
- Ercc4 (excision repair cross-complementing rodent repair deficiency, complementation group 4)
- Ercc6 (excision repair cross-complementing rodent repair deficiency, complementation group 6)
- Grm5 (glutamate receptor, metabotropic 5)
- Igf1 (insulin-like growth factor 1)
- Igf1r (insulin-like growth factor I receptor)
- Igf2 (insulin-like growth factor 2)
- Nr3c1 (nuclear receptor subfamily 3, group C, member 1)
